A KEGG organism pathway
Organism: Candidatus Minimicrobia naudis (Prokaryotes > Bacteria > Bacteria incertae sedis > Minimicrobia)
Derived from the reference map by orthology, which does not show that the pathway is active here.
Only part of this genome's gene assignments is listed here.

Genes
KOY48_01825: hypothetical protein [K01000; EC 2.7.8.13]

The pathway described above: Vancomycin resistance - Candidatus Minimicrobia naudis
KEGG pathway mnd01502
Class: Human Diseases > Drug resistance: antimicrobial
